Organism: Cyanidioschyzon merolae
Source: MapMan bin assignment (Mercator4 X4, Ensembl Plants 39)

Genes assigned to this bin (2):
- CYME_CMQ289C
- CYME_CMS425C

MapMan bin: Photosynthesis > photorespiration > hydroxypyruvate reductase
Identifier: 1.3.6
Parent bin: Photosynthesis > photorespiration
